Organism: Oryza glaberrima
Source: OglaberrimaCyc enzyme list, placed on PMN pathways by enzyme name (computationally predicted pathway/genome database)

Reactions in order:
1. UDP-α-D-glucose + a 1,3-β-D-glucan => a 1,3-β-D-glucan + UDP (EC 2.4.1.34)
   enzyme: callose synthase, encoded by ORGLA06G0287400, ORGLA01G0403300, ORGLA03G0013000, ORGLA03G0020100, ORGLA02G0337000, ORGLA02G0094800, ORGLA06G0048500, ORGLA01G0151400, ORGLA01G0151500

Genes (9): ORGLA06G0287400, ORGLA01G0403300, ORGLA03G0013000, ORGLA03G0020100, ORGLA02G0337000, ORGLA02G0094800, ORGLA06G0048500, ORGLA01G0151400, ORGLA01G0151500

This is the pathway 1,3-β-D-glucan biosynthesis

Identifier: PWY-6773
Synonyms: callose biosynthesis
Pathway class: Polysaccharide Biosynthesis
Evidence in the reference record: computational

Summary (from the reference record of this pathway):
Cell walls of higher plants contain callose, which is a linear homopolysaccharide made up a 1,3-β-D-glucan with β-1,6 branches. Callose plays an important role in many processes associated with plant development and in response to environmental stimuli in the form of abiotic and biotic stresses. Callose is also a transitory component of cell plate involved in the formation of new walls during cell division. It is a structural component of plasmodesmatal canals, and is also found in developing cell walls of fibre cells and cotton seed hairs [PMID 19410266]. The source for the sugar units for callose biosynthesis is UDP-D-glucose, and the main enzyme in callose biosynthesis is callose synthase. The molecular mechanism underlying callose biosynthesis is still poorly understood. Molecular studies have revealed a set of genes in Arabidopsis genome that catalyze and degrade callose [PMID 19286936]. 12 glucan synthase like (GSL) genes appear to be involved in male gametogenesis in Arabidopsis [PMID 18315544]. Two genes, GSL1 and GSL5, are also known to play a role in pollen development and fertility [PMID 16021399]. Callose is degraded by β-1,3-glucanases [PMID 11785931]. See [PMID 19816126] for a review.
